AGORA2 Lachnospiraceae nov ERR1022429: Glycerophospholipid metabolism (part 1 of 2)
Organism: Lachnospiraceae nov ERR1022429
136 reactions and 35 genes.
Reactions are grouped by the subsystem they have in other AGORA2 strains.

- 14-methyl-hexa-decanoyl-ACP + CoA ⇌ acyl carrier protein + fa12coa,Anteiso-C17:0 CoA Anteisoheptadecanoyl-CoA in the cytoplasm. 14-methyl-hexa-decanoyl-ACP[acyl-carrier-protein] transferase (EC 2.3.1.180), encoded by ERR1022429.contigs.RAST.CDS.1235.
- 2-methylbutanoyl-CoA(4-) + acyl carrier protein ⇌ 2-methylbutanoyl-ACP,2-methylbutyryl-ACP + CoA in the cytoplasm. 2-methylbutanoyl-CoA[acyl-carrier-protein] transferase (EC 2.3.1.180), encoded by ERR1022429.contigs.RAST.CDS.1235.
- 12-methyl-tetra-decanoyl-ACP + CoA ⇌ acyl carrier protein + fa4coa,Anteiso-C15:0 CoA Anteisopentadecanoyl-CoA in the cytoplasm. 12-methyl-tetra-decanoyl-ACP[acyl-carrier-protein] transferase (EC 2.3.1.180), encoded by ERR1022429.contigs.RAST.CDS.1235.
- acyl carrier protein + isobutyryl-CoA(4-) ⇌ 2-methylpropionyl-ACP,isobutyryl-ACP + CoA in the cytoplasm. 2-methylpropionyl-CoA[acyl-carrier-protein] transferase (EC 2.3.1.180), encoded by ERR1022429.contigs.RAST.CDS.1235.
- 14-methyl-pentadecanoyl-ACP + CoA ⇌ acyl carrier protein + fa6coa,Iso-C16:0 CoA Isohexadecanoyl-CoA in the cytoplasm. 14-methyl-pentadecanoyl-ACP[acyl-carrier-protein] transferase (EC 2.3.1.180), encoded by ERR1022429.contigs.RAST.CDS.1235.
- 15-methyl-hexa-decanoyl-ACP + CoA ⇌ acyl carrier protein + fa11coa, Iso-C17:0 CoA Isoheptadecanoyl-CoA in the cytoplasm. 15-methyl-hexa-decanoyl-ACP[acyl-carrier-protein] transferase (EC 2.3.1.180), encoded by ERR1022429.contigs.RAST.CDS.1235.
- 13-methyl-tetra-decanoyl-ACP + CoA ⇌ acyl carrier protein + fa3coa,Iso-C15:0 CoA Isopentadecanoyl-CoA in the cytoplasm. 13-methyl-tetra-decanoyl-ACP[acyl-carrier-protein] transferase (EC 2.3.1.180), encoded by ERR1022429.contigs.RAST.CDS.1235.
- 12-methyl-tridecanoyl-ACP + CoA ⇌ acyl carrier protein + fa1coa,Iso-C14:0 CoA Isotetradecanoyl-CoA in the cytoplasm. 12-methyl-tridecanoyl-ACP[acyl-carrier-protein] transferase (EC 2.3.1.180), encoded by ERR1022429.contigs.RAST.CDS.1235.
- acyl carrier protein + Isovaleryl-CoA ⇌ 3-methylbutanoyl-ACP,isovaleryl-ACP + CoA in the cytoplasm. 3-methylbutanoyl-CoA[acyl-carrier-protein] transferase (EC 2.3.1.180), encoded by ERR1022429.contigs.RAST.CDS.1235.
- CoA + Palmitoyl-ACP (n-C16:0ACP) ⇌ acyl carrier protein + Palmitoyl-CoA (n-C16:0CoA) in the cytoplasm. hexadecanoyl-ACP[acyl-carrier-protein] transferase (EC 2.3.1.180), encoded by ERR1022429.contigs.RAST.CDS.1235.
- CoA + Octadecanoyl-ACP (n-C18:0ACP) ⇌ acyl carrier protein + Stearoyl-CoA (n-C18:0CoA) in the cytoplasm. stearyl-ACP[acyl-carrier-protein] transferase (EC 2.3.1.180), encoded by ERR1022429.contigs.RAST.CDS.1235.
- CoA + Myristoyl-ACP (n-C14:0ACP) ⇌ acyl carrier protein + Tetradecanoyl-CoA (n-C14:0CoA) in the cytoplasm. tetradecanoyl-ACP[acyl-carrier-protein] transferase (EC 2.3.1.180), encoded by ERR1022429.contigs.RAST.CDS.1235.
- 1-tetradecanoyl-sn-glycerol 3-phosphate + Tetradecanoyl-CoA (n-C14:0CoA) → CoA + 1,2-ditetradecanoyl-sn-glycerol 3-phosphate in the cytoplasm. myristoyl-1-acylglycerol-3-phosphate O-acyltransferase (EC 2.3.1.51), encoded by ERR1022429.contigs.RAST.CDS.4723 or ERR1022429.contigs.RAST.CDS.2732.
- CTP + H+ + 1,2-ditetradecanoyl-sn-glycerol 3-phosphate → CDP-1,2-ditetradecanoylglycerol + Diphosphate in the cytoplasm. CDP-diacylglycerol synthetase (n-C14:0) (EC 2.7.7.41), encoded by ERR1022429.contigs.RAST.CDS.1261.
- CDP-1,2-ditetradecanoylglycerol + Glycerol 3-phosphate → CMP + H+ + Phosphatidylglycerophosphate (ditetradecanoyl, n-C14:0) in the cytoplasm. Phosphatidylglycerol synthase (n-C14:0) (EC 2.7.8.5), encoded by ERR1022429.contigs.RAST.CDS.4208.
- 1-octadecanoyl-sn-glycerol 3-phosphate + Stearoyl-CoA (n-C18:0CoA) → CoA + 1,2-dioctadecanoyl-sn-glycerol 3-phosphate in the cytoplasm. stearoyl-1-acylglycerol-3-phosphate O-acyltransferase (EC 2.3.1.51), encoded by ERR1022429.contigs.RAST.CDS.2732 or ERR1022429.contigs.RAST.CDS.4723.
- CTP + H+ + 1,2-dioctadecanoyl-sn-glycerol 3-phosphate → CDP-1,2-dioctadecanoylglycerol + Diphosphate in the cytoplasm. CDP-diacylglycerol synthetase (n-C18:0) (EC 2.7.7.41), encoded by ERR1022429.contigs.RAST.CDS.1261.
- CDP-1,2-dioctadecanoylglycerol + Glycerol 3-phosphate → CMP + H+ + Phosphatidylglycerophosphate (dioctadecanoyl, n-C18:0) in the cytoplasm. Phosphatidylglycerol synthase (n-C18:0) (EC 2.7.8.5), encoded by ERR1022429.contigs.RAST.CDS.4208.
- H2O + Phosphatidylglycerophosphate (dioctadecanoyl, n-C18:0) → Phosphatidylglycerol (dioctadecanoyl, n-C18:0) + phosphate in the cytoplasm. phosphatidylglycerol phosphate phosphatase (n-C18:0) (EC 3.1.3.27), no gene assigned.
- 2 Phosphatidylglycerol (dioctadecanoyl, n-C18:0) ⇌ cardiolipin (tetraoctadecanoyl, n-C18:0) + Glycerol in the cytoplasm. stearoyl-cardiolipin synthase (EC 2.7.8.-), encoded by ERR1022429.contigs.RAST.CDS.206 or ERR1022429.contigs.RAST.CDS.1270.
- 2 Phosphatidylglycerol (ditetradecanoyl, n-C14:0) ⇌ cardiolipin (tetratetradecanoyl, n-C14:0) + Glycerol in the cytoplasm. myristoyl-cardiolipin synthase (EC 2.7.8.-), encoded by ERR1022429.contigs.RAST.CDS.206 or ERR1022429.contigs.RAST.CDS.1270.
- 2 Phosphatidylglycerol (dihexadecanoyl, n-C16:0) ⇌ cardiolipin (tetrahexadecanoyl, n-C16:0) + Glycerol in the cytoplasm. palmitoyl-cardiolipin synthase (EC 2.7.8.-), encoded by ERR1022429.contigs.RAST.CDS.206 or ERR1022429.contigs.RAST.CDS.1270.
- 2 Phosphatidylglycerol (12-methyl-tetradecanoyl, anteiso-C15) ⇌ cardiolipin (12-methyl-tetradecanoyl, anteiso-C15) + Glycerol in the cytoplasm. anteisopentadecanoyl-cardiolipin synthase (EC 2.7.8.-), encoded by ERR1022429.contigs.RAST.CDS.1270 or ERR1022429.contigs.RAST.CDS.206.
- 2 Phosphatidylglycerol (14-methyl-hexadecanoyl, anteiso-C17) ⇌ cardiolipin (14-methyl-hexadecanoyl, anteiso-C17) + Glycerol in the cytoplasm. anteisoheptadecanoyl-cardiolipin synthase (EC 2.7.8.-), encoded by ERR1022429.contigs.RAST.CDS.1270 or ERR1022429.contigs.RAST.CDS.206.
- 2 Phosphatidylglycerol (12-methyltridecanoyl, iso-C14) ⇌ cardiolipin (12-methyl-tridecanoyl, iso-C14) + Glycerol in the cytoplasm. isotetradecanoyl-cardiolipin synthase (EC 2.7.8.-), encoded by ERR1022429.contigs.RAST.CDS.206 or ERR1022429.contigs.RAST.CDS.1270.
- 2 Phosphatidylglycerol (13-methyltetradecanoyl, iso-C15) ⇌ cardiolipin (13-methyl-tetradecanoyl, iso-C15) + Glycerol in the cytoplasm. isopentadecanoyl-cardiolipin synthase (EC 2.7.8.-), encoded by ERR1022429.contigs.RAST.CDS.206 or ERR1022429.contigs.RAST.CDS.1270.
- 2 Phosphatidylglycerol (14-methylpentadecanoyl, iso-C16) ⇌ cardiolipin (14-methyl-pentadecanoyl, iso-C16) + Glycerol in the cytoplasm. isohexadecanoyl-cardiolipin synthase (EC 2.7.8.-), encoded by ERR1022429.contigs.RAST.CDS.206 or ERR1022429.contigs.RAST.CDS.1270.
- 2 Phosphatidylglycerol (15-methyl-hexadecanoyl, iso-C17) ⇌ cardiolipin (15-methyl-hexadecanoyl, iso-C17) + Glycerol in the cytoplasm. isoheptadecanoyl-cardiolipin synthase (EC 2.7.8.-), encoded by ERR1022429.contigs.RAST.CDS.1270 or ERR1022429.contigs.RAST.CDS.206.
- Glycerol + NAD+ → glycerone + H+ + NADH in the cytoplasm. Glycerol dehydrogenase (EC 1.1.1.6), encoded by ERR1022429.contigs.RAST.CDS.439.
- ATP + glycerone → ADP + Dihydroxyacetone phosphate + H+ in the cytoplasm. dihydroxyacetone kinase (EC 2.7.1.29), encoded by ERR1022429.contigs.RAST.CDS.1969 or ERR1022429.contigs.RAST.CDS.3876.
- Glycerol 3-phosphate + NAD+ ⇌ Dihydroxyacetone phosphate + H+ + NADH in the cytoplasm. Glycerol-3-Phosphate Dehydrogenase (NAD) (EC 1.1.1.94), encoded by ERR1022429.contigs.RAST.CDS.1573.
- ATP + Glycerol → ADP + Glycerol 3-phosphate + H+ in the cytoplasm. Glycerol Kinase (EC 2.7.1.30), encoded by ERR1022429.contigs.RAST.CDS.3587.
- Dodecanoyl-ACP (n-C12:0ACP) + Glycerol 3-phosphate → 1-acyl-sn-glycerol 3-phosphate(2-) + acyl carrier protein in the cytoplasm. glycerol-3-phosphate acyltransferase (C12:0) (EC 2.3.1.15), encoded by ERR1022429.contigs.RAST.CDS.1296 and ERR1022429.contigs.RAST.CDS.1572.
- 1-acyl-sn-glycerol 3-phosphate(2-) + Dodecanoyl-ACP (n-C12:0ACP) → acyl carrier protein + 1,2-didodecanoyl-sn-glycerol 3-phosphate in the cytoplasm. 1-tetradecanoyl-sn-glycerol 3-phosphate O-acyltransferase (n-C12:0) (EC 2.3.1.51), encoded by ERR1022429.contigs.RAST.CDS.4723 or ERR1022429.contigs.RAST.CDS.2732.
- CTP + H+ + 1,2-didodecanoyl-sn-glycerol 3-phosphate → CDP-1,2-didodecanoylglycerol + Diphosphate in the cytoplasm. CDP-diacylglycerol synthetase (n-C12:0) (EC 2.7.7.41), encoded by ERR1022429.contigs.RAST.CDS.1261.
- CDP-1,2-didodecanoylglycerol + Glycerol 3-phosphate → CMP + H+ + Phosphatidylglycerophosphate (didodecanoyl, n-C12:0) in the cytoplasm. Phosphatidylglycerol synthase (n-C12:0) (EC 2.7.8.5), encoded by ERR1022429.contigs.RAST.CDS.4208.
- 1-acyl-sn-glycerol 3-phosphate(2-) + H2O → laurate + Glycerol 3-phosphate + H+ in the cytoplasm. Lysophospholipase L1 (2-acylglycerophosphotidate, n-C12:0) (EC 3.1.1.5), encoded by ERR1022429.contigs.RAST.CDS.2564 or ERR1022429.contigs.RAST.CDS.3892 or ERR1022429.contigs.RAST.CDS.3532 or ERR1022429.contigs.RAST.CDS.2404 or ERR1022429.contigs.RAST.CDS.254 or ERR1022429.contigs.RAST.CDS.1790 or ERR1022429.contigs.RAST.CDS.736 or ERR1022429.contigs.RAST.CDS.2053 or ERR1022429.contigs.RAST.CDS.2170 or ERR1022429.contigs.RAST.CDS.2055 or ERR1022429.contigs.RAST.CDS.789 or ERR1022429.contigs.RAST.CDS.992 or ERR1022429.contigs.RAST.CDS.4424 or ERR1022429.contigs.RAST.CDS.2675 or ERR1022429.contigs.RAST.CDS.2522 or ERR1022429.contigs.RAST.CDS.568 or ERR1022429.contigs.RAST.CDS.1888 or ERR1022429.contigs.RAST.CDS.882.
- Glycerol 3-phosphate + Myristoyl-ACP (n-C14:0ACP) → 1-tetradecanoyl-sn-glycerol 3-phosphate + acyl carrier protein in the cytoplasm. glycerol-3-phosphate acyltransferase (C14:0) (EC 2.3.1.15), encoded by ERR1022429.contigs.RAST.CDS.1572 and ERR1022429.contigs.RAST.CDS.1296.
- 1-tetradecanoyl-sn-glycerol 3-phosphate + Myristoyl-ACP (n-C14:0ACP) → acyl carrier protein + 1,2-ditetradecanoyl-sn-glycerol 3-phosphate in the cytoplasm. 1-tetradecanoyl-sn-glycerol 3-phosphate O-acyltransferase (n-C14:0) (EC 2.3.1.51), encoded by ERR1022429.contigs.RAST.CDS.2732 or ERR1022429.contigs.RAST.CDS.4723.
- 1-tetradecanoyl-sn-glycerol 3-phosphate + H2O → Glycerol 3-phosphate + H+ + tetradecanoate (n-C14:0) in the cytoplasm. Lysophospholipase L1 (2-acylglycerophosphotidate, n-C14:0) (EC 3.1.1.5), encoded by ERR1022429.contigs.RAST.CDS.992 or ERR1022429.contigs.RAST.CDS.789 or ERR1022429.contigs.RAST.CDS.2170 or ERR1022429.contigs.RAST.CDS.2055 or ERR1022429.contigs.RAST.CDS.882 or ERR1022429.contigs.RAST.CDS.1888 or ERR1022429.contigs.RAST.CDS.568 or ERR1022429.contigs.RAST.CDS.2675 or ERR1022429.contigs.RAST.CDS.4424 or ERR1022429.contigs.RAST.CDS.2522 or ERR1022429.contigs.RAST.CDS.3532 or ERR1022429.contigs.RAST.CDS.2404 or ERR1022429.contigs.RAST.CDS.3892 or ERR1022429.contigs.RAST.CDS.2564 or ERR1022429.contigs.RAST.CDS.2053 or ERR1022429.contigs.RAST.CDS.736 or ERR1022429.contigs.RAST.CDS.1790 or ERR1022429.contigs.RAST.CDS.254.
- Glycerol 3-phosphate + cis-tetradec-7-enoyl-[acyl-carrier protein] (n-C14:1) → 1-tetradec-7-enoyl-sn-glycerol 3-phosphate + acyl carrier protein in the cytoplasm. glycerol-3-phosphate acyltransferase (C14:1) (EC 2.3.1.15), encoded by ERR1022429.contigs.RAST.CDS.1296 and ERR1022429.contigs.RAST.CDS.1572.
- 1-tetradec-7-enoyl-sn-glycerol 3-phosphate + cis-tetradec-7-enoyl-[acyl-carrier protein] (n-C14:1) → acyl carrier protein + 1,2-ditetradec-7-enoyl-sn-glycerol 3-phosphate in the cytoplasm. 1-tetradec-7-enoyl-sn-glycerol 3-phosphate O-acyltransferase (n-C14:1) (EC 2.3.1.51), encoded by ERR1022429.contigs.RAST.CDS.4723 or ERR1022429.contigs.RAST.CDS.2732.
- CTP + H+ + 1,2-ditetradec-7-enoyl-sn-glycerol 3-phosphate → CDP-1,2-ditetradec-7-enoylglycerol + Diphosphate in the cytoplasm. CDP-diacylglycerol synthetase (n-C14:1) (EC 2.7.7.41), encoded by ERR1022429.contigs.RAST.CDS.1261.
- CDP-1,2-ditetradec-7-enoylglycerol + Glycerol 3-phosphate → CMP + H+ + Phosphatidylglycerophosphate (ditetradec-7-enoyl, n-C14:1) in the cytoplasm. Phosphatidylglycerol synthase (n-C14:1) (EC 2.7.8.5), encoded by ERR1022429.contigs.RAST.CDS.4208.
- 1-tetradec-7-enoyl-sn-glycerol 3-phosphate + H2O → Glycerol 3-phosphate + H+ + tetradecenoate (n-C14:1) in the cytoplasm. Lysophospholipase L1 (2-acylglycerophosphotidate, n-C14:1) (EC 3.1.1.5), encoded by ERR1022429.contigs.RAST.CDS.254 or ERR1022429.contigs.RAST.CDS.1790 or ERR1022429.contigs.RAST.CDS.736 or ERR1022429.contigs.RAST.CDS.2053 or ERR1022429.contigs.RAST.CDS.2564 or ERR1022429.contigs.RAST.CDS.3892 or ERR1022429.contigs.RAST.CDS.3532 or ERR1022429.contigs.RAST.CDS.2404 or ERR1022429.contigs.RAST.CDS.4424 or ERR1022429.contigs.RAST.CDS.2675 or ERR1022429.contigs.RAST.CDS.2522 or ERR1022429.contigs.RAST.CDS.568 or ERR1022429.contigs.RAST.CDS.1888 or ERR1022429.contigs.RAST.CDS.882 or ERR1022429.contigs.RAST.CDS.2170 or ERR1022429.contigs.RAST.CDS.2055 or ERR1022429.contigs.RAST.CDS.789 or ERR1022429.contigs.RAST.CDS.992.
- Glycerol 3-phosphate + Palmitoyl-ACP (n-C16:0ACP) → 1-hexadecanoyl-sn-glycerol 3-phosphate + acyl carrier protein in the cytoplasm. glycerol-3-phosphate acyltransferase (C16:0) (EC 2.3.1.15), encoded by ERR1022429.contigs.RAST.CDS.1572 and ERR1022429.contigs.RAST.CDS.1296.
- 1-hexadecanoyl-sn-glycerol 3-phosphate + Palmitoyl-CoA (n-C16:0CoA) → CoA + 1,2-dihexadecanoyl-sn-glycerol 3-phosphate in the cytoplasm. palmitoyl-1-acylglycerol-3-phosphate O-acyltransferase (EC 2.3.1.51), encoded by ERR1022429.contigs.RAST.CDS.2732 or ERR1022429.contigs.RAST.CDS.4723.
- CTP + H+ + 1,2-dihexadecanoyl-sn-glycerol 3-phosphate → CDP-1,2-dihexadecanoylglycerol + Diphosphate in the cytoplasm. CDP-diacylglycerol synthetase (n-C16:0) (EC 2.7.7.41), encoded by ERR1022429.contigs.RAST.CDS.1261.
- CDP-1,2-dihexadecanoylglycerol + Glycerol 3-phosphate → CMP + H+ + Phosphatidylglycerophosphate (dihexadecanoyl, n-C16:0) in the cytoplasm. Phosphatidylglycerol synthase (n-C16:0) (EC 2.7.8.5), encoded by ERR1022429.contigs.RAST.CDS.4208.
- 1-hexadecanoyl-sn-glycerol 3-phosphate + Palmitoyl-ACP (n-C16:0ACP) → acyl carrier protein + 1,2-dihexadecanoyl-sn-glycerol 3-phosphate in the cytoplasm. 1-hexadecanoyl-sn-glycerol 3-phosphate O-acyltransferase (n-C16:0) (EC 2.3.1.51), encoded by ERR1022429.contigs.RAST.CDS.4723 or ERR1022429.contigs.RAST.CDS.2732.
- 1-hexadecanoyl-sn-glycerol 3-phosphate + H2O → Glycerol 3-phosphate + H+ + Hexadecanoate (n-C16:0) in the cytoplasm. Lysophospholipase L1 (2-acylglycerophosphotidate, n-C16:0) (EC 3.1.1.5), encoded by ERR1022429.contigs.RAST.CDS.2564 or ERR1022429.contigs.RAST.CDS.3892 or ERR1022429.contigs.RAST.CDS.3532 or ERR1022429.contigs.RAST.CDS.2404 or ERR1022429.contigs.RAST.CDS.254 or ERR1022429.contigs.RAST.CDS.736 or ERR1022429.contigs.RAST.CDS.2053 or ERR1022429.contigs.RAST.CDS.1790 or ERR1022429.contigs.RAST.CDS.2170 or ERR1022429.contigs.RAST.CDS.2055 or ERR1022429.contigs.RAST.CDS.789 or ERR1022429.contigs.RAST.CDS.992 or ERR1022429.contigs.RAST.CDS.4424 or ERR1022429.contigs.RAST.CDS.2675 or ERR1022429.contigs.RAST.CDS.2522 or ERR1022429.contigs.RAST.CDS.568 or ERR1022429.contigs.RAST.CDS.1888 or ERR1022429.contigs.RAST.CDS.882.
- Glycerol 3-phosphate + cis-hexadec-9-enoyl-[acyl-carrier protein] (n-C16:1) → 1-hexadec-9-enoyl-sn-glycerol 3-phosphate + acyl carrier protein in the cytoplasm. glycerol-3-phosphate acyltransferase (C16:1) (EC 2.3.1.15), encoded by ERR1022429.contigs.RAST.CDS.1572 and ERR1022429.contigs.RAST.CDS.1296.
- 1-hexadec-9-enoyl-sn-glycerol 3-phosphate + cis-hexadec-9-enoyl-[acyl-carrier protein] (n-C16:1) → acyl carrier protein + 1,2-dihexadec-9-enoyl-sn-glycerol 3-phosphate in the cytoplasm. 1-hexadec-7-enoyl-sn-glycerol 3-phosphate O-acyltransferase (n-C16:1) (EC 2.3.1.51), encoded by ERR1022429.contigs.RAST.CDS.2732 or ERR1022429.contigs.RAST.CDS.4723.
- CTP + H+ + 1,2-dihexadec-9-enoyl-sn-glycerol 3-phosphate → CDP-1,2-dihexadec-9-enoylglycerol + Diphosphate in the cytoplasm. CDP-diacylglycerol synthetase (n-C16:1) (EC 2.7.7.41), encoded by ERR1022429.contigs.RAST.CDS.1261.
- CDP-1,2-dihexadec-9-enoylglycerol + Glycerol 3-phosphate → CMP + H+ + Phosphatidylglycerophosphate (dihexadec-9-enoyl, n-C16:1) in the cytoplasm. Phosphatidylglycerol synthase (n-C16:1) (EC 2.7.8.5), encoded by ERR1022429.contigs.RAST.CDS.4208.
- 1-hexadec-9-enoyl-sn-glycerol 3-phosphate + H2O → Glycerol 3-phosphate + H+ + Hexadecenoate (n-C16:1) in the cytoplasm. Lysophospholipase L1 (2-acylglycerophosphotidate, n-C16:1) (EC 3.1.1.5), encoded by ERR1022429.contigs.RAST.CDS.2055 or ERR1022429.contigs.RAST.CDS.2170 or ERR1022429.contigs.RAST.CDS.789 or ERR1022429.contigs.RAST.CDS.992 or ERR1022429.contigs.RAST.CDS.2522 or ERR1022429.contigs.RAST.CDS.2675 or ERR1022429.contigs.RAST.CDS.4424 or ERR1022429.contigs.RAST.CDS.568 or ERR1022429.contigs.RAST.CDS.1888 or ERR1022429.contigs.RAST.CDS.882 or ERR1022429.contigs.RAST.CDS.2564 or ERR1022429.contigs.RAST.CDS.3892 or ERR1022429.contigs.RAST.CDS.2404 or ERR1022429.contigs.RAST.CDS.3532 or ERR1022429.contigs.RAST.CDS.254 or ERR1022429.contigs.RAST.CDS.736 or ERR1022429.contigs.RAST.CDS.1790 or ERR1022429.contigs.RAST.CDS.2053.
- Glycerol 3-phosphate + Octadecanoyl-ACP (n-C18:0ACP) → 1-octadecanoyl-sn-glycerol 3-phosphate + acyl carrier protein in the cytoplasm. glycerol-3-phosphate acyltransferase (C18:0) (EC 2.3.1.15), encoded by ERR1022429.contigs.RAST.CDS.1572 and ERR1022429.contigs.RAST.CDS.1296.
- 1-octadecanoyl-sn-glycerol 3-phosphate + Octadecanoyl-ACP (n-C18:0ACP) → acyl carrier protein + 1,2-dioctadecanoyl-sn-glycerol 3-phosphate in the cytoplasm. 1-octadecanoyl-sn-glycerol 3-phosphate O-acyltransferase (n-C18:0) (EC 2.3.1.51), encoded by ERR1022429.contigs.RAST.CDS.2732 or ERR1022429.contigs.RAST.CDS.4723.
- 1-octadecanoyl-sn-glycerol 3-phosphate + H2O → Glycerol 3-phosphate + H+ + octadecanoate (n-C18:0) in the cytoplasm. Lysophospholipase L1 (2-acylglycerophosphotidate, n-C18:0) (EC 3.1.1.5), encoded by ERR1022429.contigs.RAST.CDS.2564 or ERR1022429.contigs.RAST.CDS.3892 or ERR1022429.contigs.RAST.CDS.3532 or ERR1022429.contigs.RAST.CDS.2404 or ERR1022429.contigs.RAST.CDS.254 or ERR1022429.contigs.RAST.CDS.1790 or ERR1022429.contigs.RAST.CDS.736 or ERR1022429.contigs.RAST.CDS.2053 or ERR1022429.contigs.RAST.CDS.2170 or ERR1022429.contigs.RAST.CDS.2055 or ERR1022429.contigs.RAST.CDS.789 or ERR1022429.contigs.RAST.CDS.992 or ERR1022429.contigs.RAST.CDS.2675 or ERR1022429.contigs.RAST.CDS.4424 or ERR1022429.contigs.RAST.CDS.2522 or ERR1022429.contigs.RAST.CDS.568 or ERR1022429.contigs.RAST.CDS.1888 or ERR1022429.contigs.RAST.CDS.882.
- Glycerol 3-phosphate + cis-octadec-11-enoyl-[acyl-carrier protein] (n-C18:1) → 1-octadec-11-enoyl-sn-glycerol 3-phosphate + acyl carrier protein in the cytoplasm. glycerol-3-phosphate acyltransferase (C18:1) (EC 2.3.1.15), encoded by ERR1022429.contigs.RAST.CDS.1572 and ERR1022429.contigs.RAST.CDS.1296.
- 1-octadec-11-enoyl-sn-glycerol 3-phosphate + cis-octadec-11-enoyl-[acyl-carrier protein] (n-C18:1) → acyl carrier protein + 1,2-dioctadec-11-enoyl-sn-glycerol 3-phosphate in the cytoplasm. 1-octadec-7-enoyl-sn-glycerol 3-phosphate O-acyltransferase (n-C18:1) (EC 2.3.1.51), encoded by ERR1022429.contigs.RAST.CDS.4723 or ERR1022429.contigs.RAST.CDS.2732.
- CTP + H+ + 1,2-dioctadec-11-enoyl-sn-glycerol 3-phosphate → CDP-1,2-dioctadec-11-enoylglycerol + Diphosphate in the cytoplasm. CDP-diacylglycerol synthetase (n-C18:1) (EC 2.7.7.41), encoded by ERR1022429.contigs.RAST.CDS.1261.
- CDP-1,2-dioctadec-11-enoylglycerol + Glycerol 3-phosphate → CMP + H+ + Phosphatidylglycerophosphate (dioctadec-11-enoyl, n-C18:1) in the cytoplasm. Phosphatidylglycerol synthase (n-C18:1) (EC 2.7.8.5), encoded by ERR1022429.contigs.RAST.CDS.4208.
- 1-octadec-11-enoyl-sn-glycerol 3-phosphate + H2O → Glycerol 3-phosphate + H+ + octadecenoate (n-C18:1) in the cytoplasm. Lysophospholipase L1 (2-acylglycerophosphotidate, n-C18:1) (EC 3.1.1.5), encoded by ERR1022429.contigs.RAST.CDS.1790 or ERR1022429.contigs.RAST.CDS.736 or ERR1022429.contigs.RAST.CDS.2053 or ERR1022429.contigs.RAST.CDS.254 or ERR1022429.contigs.RAST.CDS.2404 or ERR1022429.contigs.RAST.CDS.3532 or ERR1022429.contigs.RAST.CDS.3892 or ERR1022429.contigs.RAST.CDS.2564 or ERR1022429.contigs.RAST.CDS.882 or ERR1022429.contigs.RAST.CDS.1888 or ERR1022429.contigs.RAST.CDS.568 or ERR1022429.contigs.RAST.CDS.2522 or ERR1022429.contigs.RAST.CDS.2675 or ERR1022429.contigs.RAST.CDS.4424 or ERR1022429.contigs.RAST.CDS.992 or ERR1022429.contigs.RAST.CDS.789 or ERR1022429.contigs.RAST.CDS.2055 or ERR1022429.contigs.RAST.CDS.2170.
- fa4coa,Anteiso-C15:0 CoA Anteisopentadecanoyl-CoA + Glycerol 3-phosphate + H+ → 1-anteisopentadecanoyl-sn-glycerol 3-phosphate (12-methyl-tetradecanoyl, anteiso-C15) + CoA in the cytoplasm. anteisopentadecanoyl-glycerol-3-phosphate O-acyltransferase (EC 2.3.1.15), encoded by ERR1022429.contigs.RAST.CDS.1296 and ERR1022429.contigs.RAST.CDS.1572.
- 1-anteisopentadecanoyl-sn-glycerol 3-phosphate (12-methyl-tetradecanoyl, anteiso-C15) + fa4coa,Anteiso-C15:0 CoA Anteisopentadecanoyl-CoA → CoA + H+ + 1,2-dianteisopentadecanoyl-sn-glycerol 3-phosphate (12-methyl-tetradecanoyl, anteiso-C15) in the cytoplasm. anteisopentadecanoyl-1-acylglycerol-3-phosphate O-acyltransferase (EC 2.3.1.51), encoded by ERR1022429.contigs.RAST.CDS.4723 or ERR1022429.contigs.RAST.CDS.2732.
- CTP + H+ + 1,2-dianteisopentadecanoyl-sn-glycerol 3-phosphate (12-methyl-tetradecanoyl, anteiso-C15) → CDP-1,2-dianteisopentadecanoylglycerol (12-methyl-tetradecanoyl, anteiso-C15) + Diphosphate in the cytoplasm. anteisopentadecanoyl-phosphatidate cytidylyltransferase (EC 2.7.7.41), encoded by ERR1022429.contigs.RAST.CDS.1261.
- CDP-1,2-dianteisopentadecanoylglycerol (12-methyl-tetradecanoyl, anteiso-C15) + Glycerol 3-phosphate → CMP + H+ + Phosphatidylglycerophosphate (12-methyl-tetradecanoyl, anteiso-C15) in the cytoplasm. anteisopentadecanoyl-CDPdiacylglycerolsn-glycerol-3-phosphate 3-phosphatidyltransferase (EC 2.7.8.5), encoded by ERR1022429.contigs.RAST.CDS.4208.
- fa12coa,Anteiso-C17:0 CoA Anteisoheptadecanoyl-CoA + Glycerol 3-phosphate → 1-anteisoheptadecanoyl-sn-glycerol 3-phosphate (14-methyl-hexadecanoyl, anteiso-C17) + CoA in the cytoplasm. anteisoheptadecanoyl-glycerol-3-phosphate O-acyltransferase (EC 2.3.1.15), encoded by ERR1022429.contigs.RAST.CDS.1572 and ERR1022429.contigs.RAST.CDS.1296.
- 1-anteisoheptadecanoyl-sn-glycerol 3-phosphate (14-methyl-hexadecanoyl, anteiso-C17) + fa12coa,Anteiso-C17:0 CoA Anteisoheptadecanoyl-CoA → CoA + 1,2-dianteisoheptadecanoyl-sn-glycerol 3-phosphate (14-methyl-hexadecanoyl, anteiso-C17) in the cytoplasm. anteisoheptadecanoyl-1-acylglycerol-3-phosphate O-acyltransferase (EC 2.3.1.51), encoded by ERR1022429.contigs.RAST.CDS.4723 or ERR1022429.contigs.RAST.CDS.2732.
- CTP + H+ + 1,2-dianteisoheptadecanoyl-sn-glycerol 3-phosphate (14-methyl-hexadecanoyl, anteiso-C17) → CDP-1,2-dianteisoheptadecanoylglycerol (14-methyl-hexadecanoyl, anteiso-C17) + Diphosphate in the cytoplasm. anteisoheptadecanoyl-phosphatidate cytidylyltransferase (EC 2.7.7.41), encoded by ERR1022429.contigs.RAST.CDS.1261.
- CDP-1,2-dianteisoheptadecanoylglycerol (14-methyl-hexadecanoyl, anteiso-C17) + Glycerol 3-phosphate → CMP + H+ + Phosphatidylglycerophosphate (14-methyl-hexadecanoyl, anteiso-C17) in the cytoplasm. anteisoheptadecanoyl-CDPdiacylglycerolsn-glycerol-3-phosphate 3-phosphatidyltransferase (EC 2.7.8.5), encoded by ERR1022429.contigs.RAST.CDS.4208.
- H2O + Phosphatidylglycerophosphate (14-methyl-hexadecanoyl, anteiso-C17) → Phosphatidylglycerol (14-methyl-hexadecanoyl, anteiso-C17) + phosphate in the cytoplasm. anteisoheptadecanoyl-Phosphatidylglycerophosphate phosphohydrolase (EC 3.1.3.27), no gene assigned.
- CDP-1,2-dianteisoheptadecanoylglycerol (14-methyl-hexadecanoyl, anteiso-C17) + L-serine → CMP + H+ + Phosphatidylserine (14-methyl-hexadecanoyl, anteiso-C17) in the cytoplasm. anteisoheptadecanoyl-CDPdiacylglycerol-serine O-phosphatidyltransferase (EC 2.7.8.8), no gene assigned.
- H+ + Phosphatidylserine (14-methyl-hexadecanoyl, anteiso-C17) → CO2 + Phosphatidylethanolamine (14-methyl-hexadecanoyl, anteiso-C17) in the cytoplasm. anteisoheptadecanoyl-phosphatidylserine decarboxylase (EC 4.1.1.65), no gene assigned.
- Glycerol 3-phosphate + H+ + fa1coa,Iso-C14:0 CoA Isotetradecanoyl-CoA → 1-isotetradecanoyl-sn-glycerol 3-phosphate (12-methyl-tridecanoyl, iso-C14) + CoA in the cytoplasm. isotetradecanoyl-glycerol-3-phosphate O-acyltransferase (EC 2.3.1.15), encoded by ERR1022429.contigs.RAST.CDS.1296 and ERR1022429.contigs.RAST.CDS.1572.
- 1-isotetradecanoyl-sn-glycerol 3-phosphate (12-methyl-tridecanoyl, iso-C14) + fa1coa,Iso-C14:0 CoA Isotetradecanoyl-CoA → CoA + H+ + 1,2-diisotetradecanoyl-sn-glycerol 3-phosphate (12-methyl-tridecanoyl, iso-C14) in the cytoplasm. isotetradecanoyl-1-acylglycerol-3-phosphate O-acyltransferase (EC 2.3.1.51), encoded by ERR1022429.contigs.RAST.CDS.2732 or ERR1022429.contigs.RAST.CDS.4723.
- CTP + H+ + 1,2-diisotetradecanoyl-sn-glycerol 3-phosphate (12-methyl-tridecanoyl, iso-C14) → CDP-1,2-diisotetradecanoylglycerol (12-methyl-tridecanoyl, iso-C14) + Diphosphate in the cytoplasm. isotetradecanoyl-phosphatidate cytidylyltransferase (EC 2.7.7.41), encoded by ERR1022429.contigs.RAST.CDS.1261.
- CDP-1,2-diisotetradecanoylglycerol (12-methyl-tridecanoyl, iso-C14) + Glycerol 3-phosphate → CMP + H+ + Phosphatidylglycerophosphate (12-methyltridecanoyl, iso-C14) in the cytoplasm. isotetradecanoyl-CDPdiacylglycerolsn-glycerol-3-phosphate 3-phosphatidyltransferase (EC 2.7.8.5), encoded by ERR1022429.contigs.RAST.CDS.4208.
- Glycerol 3-phosphate + H+ + fa3coa,Iso-C15:0 CoA Isopentadecanoyl-CoA → 1-isopentadecanoyl-sn-glycerol 3-phosphate (13-methyl-tetradecanoyl, iso-C15) + CoA in the cytoplasm. isopentadecanoyl-glycerol-3-phosphate O-acyltransferase (EC 2.3.1.15), encoded by ERR1022429.contigs.RAST.CDS.1296 and ERR1022429.contigs.RAST.CDS.1572.
- 1-isopentadecanoyl-sn-glycerol 3-phosphate (13-methyl-tetradecanoyl, iso-C15) + fa3coa,Iso-C15:0 CoA Isopentadecanoyl-CoA → CoA + H+ + 1,2-diisopentadecanoyl-sn-glycerol 3-phosphate (13-methyl-tetradecanoyl, iso-C15) in the cytoplasm. isopentadecanoyl-1-acylglycerol-3-phosphate O-acyltransferase (EC 2.3.1.51), encoded by ERR1022429.contigs.RAST.CDS.2732 or ERR1022429.contigs.RAST.CDS.4723.
- CTP + H+ + 1,2-diisopentadecanoyl-sn-glycerol 3-phosphate (13-methyl-tetradecanoyl, iso-C15) → CDP-1,2-diisopentadecanoylglycerol (13-methyl-tetradecanoyl, iso-C15) + Diphosphate in the cytoplasm. isopentadecanoyl-phosphatidate cytidylyltransferase (EC 2.7.7.41), encoded by ERR1022429.contigs.RAST.CDS.1261.
- CDP-1,2-diisopentadecanoylglycerol (13-methyl-tetradecanoyl, iso-C15) + Glycerol 3-phosphate → CMP + H+ + Phosphatidylglycerophosphate (13-methyltetradecanoyl, iso-C15) in the cytoplasm. isopentadecanoyl-CDPdiacylglycerolsn-glycerol-3-phosphate 3-phosphatidyltransferase (EC 2.7.8.5), encoded by ERR1022429.contigs.RAST.CDS.4208.
- Glycerol 3-phosphate + H+ + fa6coa,Iso-C16:0 CoA Isohexadecanoyl-CoA → 1-isohexadecanoyl-sn-glycerol 3-phosphate (14-methyl-pentadecanoyl, iso-C16) + CoA in the cytoplasm. isohexadecanoyl-glycerol-3-phosphate O-acyltransferase (EC 2.3.1.15), encoded by ERR1022429.contigs.RAST.CDS.1296 and ERR1022429.contigs.RAST.CDS.1572.
- 1-isohexadecanoyl-sn-glycerol 3-phosphate (14-methyl-pentadecanoyl, iso-C16) + fa6coa,Iso-C16:0 CoA Isohexadecanoyl-CoA → CoA + H+ + 1,2-diisohexadecanoyl-sn-glycerol 3-phosphate (14-methyl-pentadecanoyl, iso-C16) in the cytoplasm. isohexadecanoyl-1-acylglycerol-3-phosphate O-acyltransferase (EC 2.3.1.51), encoded by ERR1022429.contigs.RAST.CDS.2732 or ERR1022429.contigs.RAST.CDS.4723.
- CTP + H+ + 1,2-diisohexadecanoyl-sn-glycerol 3-phosphate (14-methyl-pentadecanoyl, iso-C16) → CDP-1,2-diisohexadecanoylglycerol (14-methyl-pentadecanoyl, iso-C16) + Diphosphate in the cytoplasm. isohexadecanoyl-phosphatidate cytidylyltransferase (EC 2.7.7.41), encoded by ERR1022429.contigs.RAST.CDS.1261.
- CDP-1,2-diisohexadecanoylglycerol (14-methyl-pentadecanoyl, iso-C16) + Glycerol 3-phosphate → CMP + H+ + Phosphatidylglycerophosphate (14-methylpentadecanoyl, iso-C16) in the cytoplasm. isohexadecanoyl-CDPdiacylglycerolsn-glycerol-3-phosphate 3-phosphatidyltransferase (EC 2.7.8.5), encoded by ERR1022429.contigs.RAST.CDS.4208.
- Glycerol 3-phosphate + fa11coa, Iso-C17:0 CoA Isoheptadecanoyl-CoA → 1-isoheptadecanoyl-sn-glycerol 3-phosphate (15-methyl-hexadecanoyl, iso-C17) + CoA in the cytoplasm. isoheptadecanoyl-glycerol-3-phosphate O-acyltransferase (EC 2.3.1.15), encoded by ERR1022429.contigs.RAST.CDS.1572 and ERR1022429.contigs.RAST.CDS.1296.
- 1-isoheptadecanoyl-sn-glycerol 3-phosphate (15-methyl-hexadecanoyl, iso-C17) + fa11coa, Iso-C17:0 CoA Isoheptadecanoyl-CoA → CoA + 1,2-diisoheptadecanoyl-sn-glycerol 3-phosphate (15-methyl-hexadecanoyl, iso-C17) in the cytoplasm. isoheptadecanoyl-1-acylglycerol-3-phosphate O-acyltransferase (EC 2.3.1.51), encoded by ERR1022429.contigs.RAST.CDS.2732 or ERR1022429.contigs.RAST.CDS.4723.
- CTP + H+ + 1,2-diisoheptadecanoyl-sn-glycerol 3-phosphate (15-methyl-hexadecanoyl, iso-C17) → CDP-1,2-diisoheptadecanoylglycerol (15-methyl-hexadecanoyl, iso-C17) + Diphosphate in the cytoplasm. isoheptadecanoyl-phosphatidate cytidylyltransferase (EC 2.7.7.41), encoded by ERR1022429.contigs.RAST.CDS.1261.
- CDP-1,2-diisoheptadecanoylglycerol (15-methyl-hexadecanoyl, iso-C17) + Glycerol 3-phosphate → CMP + H+ + Phosphatidylglycerophosphate (15-methyl-hexadecanoyl, iso-C17) in the cytoplasm. isoheptadecanoyl-CDPdiacylglycerolsn-glycerol-3-phosphate 3-phosphatidyltransferase (EC 2.7.8.5), encoded by ERR1022429.contigs.RAST.CDS.4208.
- H2O + Phosphatidylglycerophosphate (15-methyl-hexadecanoyl, iso-C17) → Phosphatidylglycerol (15-methyl-hexadecanoyl, iso-C17) + phosphate in the cytoplasm. isoheptadecanoyl-Phosphatidylglycerophosphate phosphohydrolase (EC 3.1.3.27), no gene assigned.
- CDP-1,2-diisoheptadecanoylglycerol (15-methyl-hexadecanoyl, iso-C17) + L-serine → CMP + H+ + Phosphatidylserine (15-methyl-hexadecanoyl, iso-C17) in the cytoplasm. isoheptadecanoyl-CDPdiacylglycerol-serine O-phosphatidyltransferase (EC 2.7.8.8), no gene assigned.
- H+ + Phosphatidylserine (15-methyl-hexadecanoyl, iso-C17) → CO2 + Phosphatidylethanolamine (15-methyl-hexadecanoyl, iso-C17) in the cytoplasm. isoheptadecanoyl-phosphatidylserine decarboxylase (EC 4.1.1.65), no gene assigned.
- CTP + Glycerol 3-phosphate + H+ → CDPglycerol + Diphosphate in the cytoplasm. glycerol-3-phosphate cytidylyltransferase (EC 2.7.7.39), no gene assigned.
- Glycerol 3-phosphate + NADP+ → Dihydroxyacetone phosphate + H+ + NADPH in the cytoplasm. glycerol-3-phosphate dehydrogenase (NADP) (EC 1.1.1.94), encoded by ERR1022429.contigs.RAST.CDS.1573.
- CDP-1,2-dioctadecanoylglycerol + L-serine → CMP + H+ + phosphatidylserine (dioctadecanoyl, n-C18:0) in the cytoplasm. Phosphatidylserine syntase (n-C18:0) (EC 2.7.8.8), no gene assigned.
- H+ + phosphatidylserine (dioctadecanoyl, n-C18:0) → CO2 + phosphatidylethanolamine (dioctadecanoyl, n-C18:0) in the cytoplasm. Phosphatidylserine decarboxylase (n-C18:0) (EC 4.1.1.65), no gene assigned.